Organism: Ensifer adhaerens Casida A, genome GCF_000697965.2 (Alphaproteobacteria); 11 of 11 orthologous groups of one pathway present.

- IlvA, Threonine deaminase (COG1171; EC 4.3.1.19): FA04_RS06980 (WP_034791101.1, 415 aa), FA04_RS10105 (WP_034792973.1, 329 aa), FA04_RS10165 (WP_034792908.1, 304 aa), FA04_RS21035 (WP_034790238.1, 320 aa), FA04_RS26145 (WP_034805682.1, 401 aa), FA04_RS31210 (WP_034794796.1, 333 aa), FA04_RS32445 (WP_034796273.1, 322 aa)
  L-threonine = 2-oxobutanoate + NH4(+)
- IlvB, Acetolactate synthase large subunit (COG0028; EC 2.2.1.6): FA04_RS01005 (WP_034797049.1, 535 aa), FA04_RS10130 (WP_034792967.1, 528 aa), FA04_RS10540 (WP_034792684.1, 592 aa), FA04_RS11115 (WP_034792359.1, 548 aa), FA04_RS23395 (WP_034790425.1, 591 aa)
  2 pyruvate + H(+) = (2S)-2-acetolactate + CO2
- IlvH, Acetolactate synthase small subunit (COG0440; EC 2.2.1.6): FA04_RS10535 (WP_034792687.1, 190 aa)
  2 pyruvate + H(+) = (2S)-2-acetolactate + CO2
- IlvC, Ketol-acid reductoisomerase (COG0059; EC 1.1.1.86): FA04_RS10175 (WP_034792899.1, 339 aa)
  (1) (2R)-2,3-dihydroxy-3-methylbutanoate + NADP(+) = (2S)-2-acetolactate + NADPH + H(+). (2) (2R,3R)-2,3-dihydroxy-3-methylpentanoate + NADP(+) = (S)-2-ethyl-2-hydroxy-3-oxobutanoate + NADPH + H(+)
- IlvD, Dihydroxyacid dehydratase (COG0129; EC 4.2.1.9): FA04_RS01610 (WP_034800791.1, 606 aa), FA04_RS02245 (WP_034801023.1, 574 aa), FA04_RS12615 (WP_034803454.1, 581 aa), FA04_RS15340 (WP_034786822.1, 612 aa), FA04_RS32775 (WP_034798987.1, 571 aa)
  (2R)-2,3-dihydroxy-3-methylbutanoate = 3-methyl-2-oxobutanoate + H2O
- LeuA, Isopropylmalate synthase (COG0119; EC 2.3.3.13): FA04_RS04210 (WP_034804010.1, 538 aa), FA04_RS12225 (WP_034788858.1, 569 aa), FA04_RS21495 (WP_034789935.1, 289 aa)
  3-methyl-2-oxobutanoate + acetyl-CoA + H2O = (2S)-2-isopropylmalate + CoA + H(+)
- LeuC, 3-isopropylmalate dehydratase large subunit (COG0065; EC 4.2.1.33): FA04_RS17045 (WP_034802792.1, 469 aa)
  (2R,3S)-3-isopropylmalate = (2S)-2-isopropylmalate
- LeuD, 3-isopropylmalate dehydratase small subunit (COG0066; EC 4.2.1.33): FA04_RS16925 (WP_034802725.1, 201 aa)
  (2R,3S)-3-isopropylmalate = (2S)-2-isopropylmalate
- IlvE, Branched-chain amino acid aminotransferase (COG0115; EC 2.6.1.42): FA04_RS03435 (WP_034789259.1, 293 aa), FA04_RS06135 (WP_034795762.1, 287 aa), FA04_RS11935 (WP_034788707.1, 296 aa), FA04_RS15195 (WP_034806101.1, 210 aa), FA04_RS21220 (WP_034790154.1, 286 aa)
  L-leucine + 2-oxoglutarate = 4-methyl-2-oxopentanoate + L-glutamate
- AspB, Alanine aminotransferase (COG0436; EC 2.6.1.2): FA04_RS00950 (WP_034797080.1, 388 aa), FA04_RS01000 (WP_034797053.1, 396 aa), FA04_RS05340 (WP_034795655.1, 385 aa), FA04_RS06640 (WP_034796568.1, 405 aa), FA04_RS08840 (WP_034788233.1, 376 aa), FA04_RS09170 (WP_051659121.1, 550 aa), FA04_RS11880 (WP_034788681.1, 400 aa), FA04_RS13340 (WP_034798874.1, 392 aa), FA04_RS17465 (WP_034802990.1, 410 aa), FA04_RS28155 (WP_034803210.1, 377 aa)
  L-alanine + 2-oxoglutarate = pyruvate + L-glutamate
- TyrB, Aromatic amino acid transferase (COG1448; EC 2.6.1.57): FA04_RS19300 (WP_034804559.1, 389 aa)
  an aromatic L-alpha-amino acid + 2-oxoglutarate = an aromatic oxo-acid + L-glutamate

Pathway or system: Isoleucine, leucine, valine biosynthesis.
